Organism: Citrullus lanatus subsp. vulgaris cv. Charleston Gray
Source: WatermelonCyc enzyme list, placed on PMN pathways by enzyme name (computationally predicted pathway/genome database)

Steps:
1. β-carotene + dioxygen + 2 reduced ferredoxin [iron-sulfur] cluster + 2 H+ => β-cryptoxanthin + H2O + 2 oxidized ferredoxin [iron-sulfur] cluster (EC 1.14.99.-)
   enzyme: Beta-carotene 3-hydroxylase, encoded by CLCG01G002410, CLCG05G008380
2. β-cryptoxanthin + dioxygen + 2 reduced ferredoxin [iron-sulfur] cluster + 2 H+ => zeaxanthin + H2O + 2 oxidized ferredoxin [iron-sulfur] cluster (EC 1.14.99.-)
   no enzyme is linked to this step in the database

Genes (2): CLCG01G002410, CLCG05G008380

This is the pathway zeaxanthin biosynthesis

Identifier: PWY-5944
Pathway class: C40 Carotenoid Biosynthesis
Part of: superpathway of carotenoid biosynthesis in plants
Linked pathways: β-carotene -> β-carotene biosynthesis
Evidence in the reference record: computational

Summary (from the reference record of this pathway):
General information: Carotenoids with cyclic ends are integral constituents of plants, algae and cyanobacteria photosynthetic reaction centers. Animals, including humans, cannot synthesize carotenoids, although they are an essential source of retinoids and vitamin A. These isoprenoids pigments are lipid-soluble and are involved in a variety of functions including: protection against photooxidative stress through energy-dissipation of excess light absorbed by the antenna pigments; light-harvest for photosynthesis; the prominent lutein, as well as zeaxanthin, are involved in the reduction of cataract and macular degeneration; others are exploited as coloring agents in flowers and fruits to attract pollinators (and in industry as food colorant) and agents of seed dispersal; finally they are precursors for the plant growth hormone abscisic acid and vitamin A (for a succinct review of the applications of carotenoids, see [PMID 15012246]). Carotenoids are C40 isoprenoids which consist of eight isoprene units and can be divided in two major groups: carotene and xanthophylls. Carotenes are linear or cyclized hydrocarbons such as lycopene, α-carotene and β-carotene. Xanthophylls are oxygenated derivatives (epoxy, keto or hydroxyl groups) of carotenes; for example: lutein, zeaxanthin. The carotenoid composition varies from species to species; the concentration and composition of xanthophylls are affected by light intensity and the accumulation of specific carotenoids in fruit and flower chromoplasts is a highly, developmentally regulated process [PMID 12232210, 8485401]. Important carotenoids variations are observed during fruit ripening (for review, see [PMID 10205893]). Higher plant chloroplasts typically accumulate lutein, β-carotene, violaxanthin and neoxanthin in the thylakoid membrane-bound photosystems [PMID 1885603]. β-Carotene is generally found in the reaction center where it plays a critical photoprotective role by quenching triplet chlorophyll and singlet oxygen, and can undergo rapid degradation during photooxidation. Adjacent to the reaction centers, in the core complex proteins, β-carotene and lutein can be found [PMID 1885603, 8444169]. Finally, the surrounding antenna complexes contain xanthophylls (lutein, violaxanthin and neoxanthin) [PMID 1885603, 8444169]. In the chromoplasts of ripening fruits and flower petals, and in the chloroplasts of senescing leaves, the carotenoids are found in membranes or in oil bodies or other structures within the stroma. This pathway: Carotenes are oxygenated in various ways (hydroxylation, epoxydation, de-epoxidation) to form xanthophylls which comprise most of the carotenoid pigments in the thylakoid membranes. Hydroxylations play an important role in the oxygenation of carotenes and are catalyzed by hydroxylases acting specifically onto β or ε rings. It has been postulated that the regulation of ε-cyclase, possibly through control of gene expression, determines xanthophylls composition in leaves and other plant tissues, since its products (δ-carotene) is destined to the α-carotene branch [PMID 10205893]. Zeaxanthin is one of the most common carotenoid alcohols found in nature. It is the pigment that gives corn, saffron, and many other plants their characteristic color. Zeaxanthin breaks down to form picrocrocin and safranal, which are responsible for the taste and aroma of saffron.
